One subsystem of AGORA2 Bacteroides salanitronis DSM 18170, a genome-scale metabolic model of Bacteroides salanitronis DSM 18170, version 2.01: 6 reactions.

1. Cobinamide adenyltransferase, EC 2.5.1.17
   ATP + Cobinamide + proton ⇌ Adenosyl cobinamide + triphosphate(5-)  (cytosol)

2. Adenosyl cobinamide kinase, EC 2.7.1.156
   Adenosyl cobinamide + ATP → Adenosyl cobinamide phosphate + ADP + proton  (cytosol)

3. Adenosyl cobinamide phosphate guanyltransferase, EC 2.7.1.156
   Adenosyl cobinamide phosphate + GTP + proton → Adenosine-GDP-cobinamide + Diphosphate  (cytosol)

4. Adenosylcobalamin 5-phosphate synthase, EC 3.1.3.73
   Adenosine-GDP-cobinamide + N1-(alpha-D-ribosyl)-5,6-dimethylbenzimidazole → Adenosylcobalamin + GMP + proton  (cytosol)

5. Oxygen Independent coproporphyrinogen-III oxidase, EC 1.3.99.22
   2 S-Adenosyl-L-methionine + Coproporphyrinogen III → 2 Carbon dioxide + 2 5-Deoxyadenosine + 2 L-methionine + Protoporphyrinogen IX  (cytosol)

6. alpha-ribazole 5-phosphate phosphatase, EC 3.1.3.-
   N1-(5-Phospho-alpha-D-ribosyl)-5,6-dimethylbenzimidazole + Water → hydrogenphosphate + N1-(alpha-D-ribosyl)-5,6-dimethylbenzimidazole  (cytosol)

Subsystem: Vitamin B12 metabolism